A KEGG organism pathway
Organism: Yinghuangia sp. ASG 101 (Prokaryotes > Bacteria > Actinomycetota > Yinghuangia)
The steps and any description are KEGG's general ones. This genome's genes are matched to them by orthology.

[Reaction sequence 1]
1) L-Glutamate => 4-Aminobutanoate. L-Glutamate <=> 4-Aminobutanoate + CO2 (R00261, EC 4.1.1.15). Catalysed by glutamate decarboxylase: LO772_28630.
2) 4-Aminobutanoate <=> Succinate semialdehyde. 4-Aminobutanoate + 2-Oxoglutarate <=> Succinate semialdehyde + L-Glutamate (R01648, EC 2.6.1.19). Catalysed by 4-aminobutyrate aminotransferase / (S)-3-amino-2-methylpropionate transaminase / 5-aminovalerate transaminase: gabT (LO772_23690).
3) Succinate semialdehyde => Succinate. Succinate semialdehyde + NAD+ + H2O <=> Succinate + NADH + H+ (R00713, EC 1.2.1.16). Catalysed by succinate-semialdehyde dehydrogenase / glutarate-semialdehyde dehydrogenase: LO772_01020, LO772_30550, LO772_30585. Alternatively: Succinate semialdehyde + NADP+ + H2O <=> Succinate + NADPH + H+ (R00714, EC 1.2.1.16, 1.2.1.79). Catalysed by succinate-semialdehyde dehydrogenase / glutarate-semialdehyde dehydrogenase: LO772_01020, LO772_30550, LO772_30585.

[Reaction sequence 2 (genes listed for only part of it)]
1) Acetyl-CoA <=> Acetoacetyl-CoA. 2 Acetyl-CoA <=> CoA + Acetoacetyl-CoA (R00238, EC 2.3.1.9). Catalysed by acetyl-CoA C-acetyltransferase: LO772_02215, LO772_06225, LO772_11880, LO772_12395, LO772_18495, LO772_20420, LO772_20670, LO772_27835, LO772_31195, LO772_31220, LO772_31330, LO772_32310, LO772_33385, LO772_35110.
2) Acetoacetyl-CoA + Acetyl-CoA => (S)-3-Hydroxy-3-methylglutaryl-CoA. Reaction R01978. No gene is listed for this step.
3) (S)-3-Hydroxy-3-methylglutaryl-CoA => Acetoacetate + Acetyl-CoA. (S)-3-Hydroxy-3-methylglutaryl-CoA <=> Acetyl-CoA + Acetoacetate (R01360, EC 4.1.3.4). Catalysed by hydroxymethylglutaryl-CoA lyase: LO772_08560, LO772_09560.
4) Acetoacetate <=> (R)-3-Hydroxybutanoate. (R)-3-Hydroxybutanoate + NAD+ <=> Acetoacetate + NADH + H+ (R01361, EC 1.1.1.30). Catalysed by 3-hydroxybutyrate dehydrogenase: LO772_01740.
5) From the product of step 3: Acetoacetate => Acetone. Reaction R01366. No gene is listed for this step.

[Further reactions]
* Acetoacetate <=> Acetoacetyl-CoA. Succinyl-CoA + Acetoacetate <=> Succinate + Acetoacetyl-CoA (R00410, EC 2.8.3.5). Catalysed by 3-oxoacid CoA-transferase subunit A: LO772_06060; 3-oxoacid CoA-transferase subunit B: LO772_06055.
* Acetoacetate => Acetoacetyl-CoA. ATP + Acetoacetate + CoA <=> AMP + Diphosphate + Acetoacetyl-CoA (R01357, EC 6.2.1.16). Catalysed by acetoacetyl-CoA synthetase: LO772_28655.
* Succinate <=> Fumarate. Quinone + Succinate <=> Hydroquinone + Fumarate (R02164, EC 1.3.5.1). Catalysed by succinate dehydrogenase flavoprotein subunit: LO772_01770, sdhA (LO772_13325), LO772_21150; succinate dehydrogenase iron-sulfur subunit: LO772_01775, LO772_13330, LO772_21145; succinate dehydrogenase cytochrome b subunit: LO772_01765, sdhC (LO772_13315); succinate dehydrogenase membrane anchor subunit: LO772_13320.
* Pyruvate => (S)-2-Acetolactate. (S)-2-Acetolactate + CO2 <=> 2 Pyruvate (R00226, EC 2.2.1.6). Catalysed by acetolactate synthase I/II/III large subunit: LO772_09540, LO772_10800, LO772_11595; acetolactate synthase I/III small subunit: ilvN (LO772_11590).
* Pyruvate => Acetyl-CoA. 2 Reduced ferredoxin + Acetyl-CoA + CO2 + 2 H+ <=> 2 Oxidized ferredoxin + Pyruvate + CoA (R01196, EC 1.2.7.11). Catalysed by 2-oxoglutarate/2-oxoacid ferredoxin oxidoreductase subunit alpha: LO772_14470; 2-oxoglutarate/2-oxoacid ferredoxin oxidoreductase subunit beta: LO772_14475.
* Butanal => Butanoyl-CoA. Butanal + CoA + NAD+ <=> Butanoyl-CoA + NADH + H+ (R01172, EC 1.2.1.10). Catalysed by acetaldehyde dehydrogenase: LO772_34595.
* Crotonoyl-CoA <=> (S)-3-Hydroxybutanoyl-CoA. (S)-3-Hydroxybutanoyl-CoA <=> Crotonoyl-CoA + H2O (R03026, EC 4.2.1.17). Catalysed by enoyl-CoA hydratase: LO772_02170, LO772_03820, LO772_04445, LO772_11765, LO772_33955.
* (S)-3-Hydroxybutanoyl-CoA <=> Acetoacetyl-CoA. (S)-3-Hydroxybutanoyl-CoA + NADP+ <=> Acetoacetyl-CoA + NADPH + H+ (R01976, EC 1.1.1.157). Catalysed by 3-hydroxybutyryl-CoA dehydrogenase: LO772_05135, LO772_11940, LO772_12040.
* Crotonoyl-CoA => Butanoyl-CoA. Butanoyl-CoA + NADP+ <=> Crotonoyl-CoA + NADPH + H+ (R09738, EC 1.3.1.86). Catalysed by crotonyl-CoA reductase: ccrA (LO772_11890).
* Maleic acid <=> Fumarate (R01087, EC 5.2.1.1). Catalysed by maleate isomerase: LO772_09545.

The pathway described above: Butanoate metabolism - Yinghuangia sp. ASG 101
KEGG pathway yia00650
Class: Metabolism > Carbohydrate metabolism

[Modules complete in this genome]
* GABA (gamma-Aminobutyrate) shunt (M00027)
